One subsystem of AGORA2 Pseudoramibacter alactolyticus ATCC 23263, a genome-scale metabolic model of Pseudoramibacter alactolyticus ATCC 23263, version 2.01: 121 reactions and 25 genes.
Reactions are grouped by the subsystem they have in other AGORA2 strains.

1. 14-methyl-hexa-decanoyl-ACP[acyl-carrier-protein] transferase, EC 2.3.1.180
   14-methyl-hexa-decanoyl-ACP + CoA ⇌ acyl carrier protein + fa12coa,Anteiso-C17:0 CoA Anteisoheptadecanoyl-CoA  (cytoplasm)
   Genes: g.3589.peg.671
   MetaNetX MNXR53361

2. 2-methylbutanoyl-CoA[acyl-carrier-protein] transferase, EC 2.3.1.180
   2-methylbutanoyl-CoA(4-) + acyl carrier protein ⇌ 2-methylbutanoyl-ACP,2-methylbutyryl-ACP + CoA  (cytoplasm)
   Genes: g.3589.peg.671
   MetaNetX MNXR53357

3. 12-methyl-tetra-decanoyl-ACP[acyl-carrier-protein] transferase, EC 2.3.1.180
   12-methyl-tetra-decanoyl-ACP + CoA ⇌ acyl carrier protein + fa4coa,Anteiso-C15:0 CoA Anteisopentadecanoyl-CoA  (cytoplasm)
   Genes: g.3589.peg.671
   MetaNetX MNXR53360

4. 2-methylpropionyl-CoA[acyl-carrier-protein] transferase, EC 2.3.1.180
   acyl carrier protein + isobutyryl-CoA(4-) ⇌ 2-methylpropionyl-ACP,isobutyryl-ACP + CoA  (cytoplasm)
   Genes: g.3589.peg.671
   MetaNetX MNXR53359

5. 14-methyl-pentadecanoyl-ACP[acyl-carrier-protein] transferase, EC 2.3.1.180
   14-methyl-pentadecanoyl-ACP + CoA ⇌ acyl carrier protein + fa6coa,Iso-C16:0 CoA Isohexadecanoyl-CoA  (cytoplasm)
   Genes: g.3589.peg.671
   MetaNetX MNXR53365

6. 15-methyl-hexa-decanoyl-ACP[acyl-carrier-protein] transferase, EC 2.3.1.180
   15-methyl-hexa-decanoyl-ACP + CoA ⇌ acyl carrier protein + fa11coa, Iso-C17:0 CoA Isoheptadecanoyl-CoA  (cytoplasm)
   Genes: g.3589.peg.671
   MetaNetX MNXR53363

7. 13-methyl-tetra-decanoyl-ACP[acyl-carrier-protein] transferase, EC 2.3.1.180
   13-methyl-tetra-decanoyl-ACP + CoA ⇌ acyl carrier protein + fa3coa,Iso-C15:0 CoA Isopentadecanoyl-CoA  (cytoplasm)
   Genes: g.3589.peg.671
   MetaNetX MNXR53362

8. 12-methyl-tridecanoyl-ACP[acyl-carrier-protein] transferase, EC 2.3.1.180
   12-methyl-tridecanoyl-ACP + CoA ⇌ acyl carrier protein + fa1coa,Iso-C14:0 CoA Isotetradecanoyl-CoA  (cytoplasm)
   Genes: g.3589.peg.671
   MetaNetX MNXR53364

9. 3-methylbutanoyl-CoA[acyl-carrier-protein] transferase, EC 2.3.1.180
   acyl carrier protein + Isovaleryl-CoA ⇌ 3-methylbutanoyl-ACP,isovaleryl-ACP + CoA  (cytoplasm)
   Genes: g.3589.peg.671
   MetaNetX MNXR53358

10. hexadecanoyl-ACP[acyl-carrier-protein] transferase, EC 2.3.1.180
   CoA + Palmitoyl-ACP (n-C16:0ACP) ⇌ acyl carrier protein + Palmitoyl-CoA (n-C16:0CoA)  (cytoplasm)
   Genes: g.3589.peg.671
   MetaNetX MNXR78083

11. stearyl-ACP[acyl-carrier-protein] transferase, EC 2.3.1.180
   CoA + Octadecanoyl-ACP (n-C18:0ACP) ⇌ acyl carrier protein + Stearoyl-CoA (n-C18:0CoA)  (cytoplasm)
   Genes: g.3589.peg.671
   MetaNetX MNXR53368

12. tetradecanoyl-ACP[acyl-carrier-protein] transferase, EC 2.3.1.180
   CoA + Myristoyl-ACP (n-C14:0ACP) ⇌ acyl carrier protein + Tetradecanoyl-CoA (n-C14:0CoA)  (cytoplasm)
   Genes: g.3589.peg.671
   MetaNetX MNXR53366

13. myristoyl-1-acylglycerol-3-phosphate O-acyltransferase, EC 2.3.1.51
   1-tetradecanoyl-sn-glycerol 3-phosphate + Tetradecanoyl-CoA (n-C14:0CoA) → CoA + 1,2-ditetradecanoyl-sn-glycerol 3-phosphate  (cytoplasm)
   Genes: g.3589.peg.578 or g.3589.peg.1476
   MetaNetX MNXR94333

14. CDP-diacylglycerol synthetase (n-C14:0), EC 2.7.7.41
   CTP + H+ + 1,2-ditetradecanoyl-sn-glycerol 3-phosphate → CDP-1,2-ditetradecanoylglycerol + Diphosphate  (cytoplasm)
   Genes: g.3589.peg.1151
   MetaNetX MNXR82152

15. Phosphatidylglycerol synthase (n-C14:0), EC 2.7.8.5
   CDP-1,2-ditetradecanoylglycerol + Glycerol 3-phosphate → CMP + H+ + Phosphatidylglycerophosphate (ditetradecanoyl, n-C14:0)  (cytoplasm)
   Genes: g.3589.peg.1871
   MetaNetX MNXR69693

16. phosphatidylglycerol phosphate phosphatase (n-C14:0), EC 3.1.3.27
   H2O + Phosphatidylglycerophosphate (ditetradecanoyl, n-C14:0) → Phosphatidylglycerol (ditetradecanoyl, n-C14:0) + phosphate  (cytoplasm)
   Genes: g.3589.peg.987
   MetaNetX MNXR94243

17. myristoyl-cardiolipin synthase, EC 2.7.8.-
   2 Phosphatidylglycerol (ditetradecanoyl, n-C14:0) ⇌ cardiolipin (tetratetradecanoyl, n-C14:0) + Glycerol  (cytoplasm)
   Genes: g.3589.peg.321
   MetaNetX MNXR94338

18. palmitoyl-cardiolipin synthase, EC 2.7.8.-
   2 Phosphatidylglycerol (dihexadecanoyl, n-C16:0) ⇌ cardiolipin (tetrahexadecanoyl, n-C16:0) + Glycerol  (cytoplasm)
   Genes: g.3589.peg.321
   MetaNetX MNXR80553

19. stearoyl-cardiolipin synthase, EC 2.7.8.-
   2 Phosphatidylglycerol (dioctadecanoyl, n-C18:0) ⇌ cardiolipin (tetraoctadecanoyl, n-C18:0) + Glycerol  (cytoplasm)
   Genes: g.3589.peg.321
   MetaNetX MNXR80555

20. anteisopentadecanoyl-cardiolipin synthase, EC 2.7.8.-
   2 Phosphatidylglycerol (12-methyl-tetradecanoyl, anteiso-C15) ⇌ cardiolipin (12-methyl-tetradecanoyl, anteiso-C15) + Glycerol  (cytoplasm)
   Genes: g.3589.peg.321
   MetaNetX MNXR80560

21. anteisoheptadecanoyl-cardiolipin synthase, EC 2.7.8.-
   2 Phosphatidylglycerol (14-methyl-hexadecanoyl, anteiso-C17) ⇌ cardiolipin (14-methyl-hexadecanoyl, anteiso-C17) + Glycerol  (cytoplasm)
   Genes: g.3589.peg.321
   MetaNetX MNXR80557

22. isotetradecanoyl-cardiolipin synthase, EC 2.7.8.-
   2 Phosphatidylglycerol (12-methyltridecanoyl, iso-C14) ⇌ cardiolipin (12-methyl-tridecanoyl, iso-C14) + Glycerol  (cytoplasm)
   Genes: g.3589.peg.321
   MetaNetX MNXR80558

23. isopentadecanoyl-cardiolipin synthase, EC 2.7.8.-
   2 Phosphatidylglycerol (13-methyltetradecanoyl, iso-C15) ⇌ cardiolipin (13-methyl-tetradecanoyl, iso-C15) + Glycerol  (cytoplasm)
   Genes: g.3589.peg.321
   MetaNetX MNXR80559

24. isohexadecanoyl-cardiolipin synthase, EC 2.7.8.-
   2 Phosphatidylglycerol (14-methylpentadecanoyl, iso-C16) ⇌ cardiolipin (14-methyl-pentadecanoyl, iso-C16) + Glycerol  (cytoplasm)
   Genes: g.3589.peg.321
   MetaNetX MNXR80561

25. isoheptadecanoyl-cardiolipin synthase, EC 2.7.8.-
   2 Phosphatidylglycerol (15-methyl-hexadecanoyl, iso-C17) ⇌ cardiolipin (15-methyl-hexadecanoyl, iso-C17) + Glycerol  (cytoplasm)
   Genes: g.3589.peg.321
   MetaNetX MNXR80556

26. Glycerol dehydrogenase, EC 1.1.1.6
   Glycerol + NAD+ → glycerone + H+ + NADH  (cytoplasm)
   Genes: g.3589.peg.2106 or g.3589.peg.1607 or g.3589.peg.2106 or g.3589.peg.1607
   MetaNetX MNXR69172

27. Glycerol Kinase, EC 2.7.1.30
   ATP + Glycerol → ADP + Glycerol 3-phosphate + H+  (cytoplasm)
   Genes: g.3589.peg.1916 or g.3589.peg.1748 or g.3589.peg.226
   Rhea 21647; KEGG R00847; MetaNetX MNXR100348

28. glycerol-3-phosphate acyltransferase (C12:0), EC 2.3.1.15
   Dodecanoyl-ACP (n-C12:0ACP) + Glycerol 3-phosphate → 1-acyl-sn-glycerol 3-phosphate(2-) + acyl carrier protein  (cytoplasm)
   Genes: (g.3589.peg.693 or g.3589.peg.909) and g.3589.peg.1702
   MetaNetX MNXR55513

29. 1-tetradecanoyl-sn-glycerol 3-phosphate O-acyltransferase (n-C12:0), EC 2.3.1.51
   1-acyl-sn-glycerol 3-phosphate(2-) + Dodecanoyl-ACP (n-C12:0ACP) → acyl carrier protein + 1,2-didodecanoyl-sn-glycerol 3-phosphate  (cytoplasm)
   Genes: g.3589.peg.578 or g.3589.peg.1476
   MetaNetX MNXR68311

30. CDP-diacylglycerol synthetase (n-C12:0), EC 2.7.7.41
   CTP + H+ + 1,2-didodecanoyl-sn-glycerol 3-phosphate → CDP-1,2-didodecanoylglycerol + Diphosphate  (cytoplasm)
   Genes: g.3589.peg.1151
   MetaNetX MNXR68647

31. Phosphatidylglycerol synthase (n-C12:0), EC 2.7.8.5
   CDP-1,2-didodecanoylglycerol + Glycerol 3-phosphate → CMP + H+ + Phosphatidylglycerophosphate (didodecanoyl, n-C12:0)  (cytoplasm)
   Genes: g.3589.peg.1871
   MetaNetX MNXR69692

32. phosphatidylglycerol phosphate phosphatase (n-C14:0), EC 3.1.3.27
   H2O + Phosphatidylglycerophosphate (didodecanoyl, n-C12:0) → Phosphatidylglycerol (didodecanoyl, n-C12:0) + phosphate  (cytoplasm)
   Genes: g.3589.peg.987
   MetaNetX MNXR69680

33. glycerol-3-phosphate acyltransferase (C14:0), EC 2.3.1.15
   Glycerol 3-phosphate + Myristoyl-ACP (n-C14:0ACP) → 1-tetradecanoyl-sn-glycerol 3-phosphate + acyl carrier protein  (cytoplasm)
   Genes: (g.3589.peg.909 or g.3589.peg.693) and g.3589.peg.1702
   MetaNetX MNXR69065

34. 1-tetradecanoyl-sn-glycerol 3-phosphate O-acyltransferase (n-C14:0), EC 2.3.1.51
   1-tetradecanoyl-sn-glycerol 3-phosphate + Myristoyl-ACP (n-C14:0ACP) → acyl carrier protein + 1,2-ditetradecanoyl-sn-glycerol 3-phosphate  (cytoplasm)
   Genes: g.3589.peg.1476 or g.3589.peg.578
   MetaNetX MNXR81582

35. glycerol-3-phosphate acyltransferase (C14:1), EC 2.3.1.15
   Glycerol 3-phosphate + cis-tetradec-7-enoyl-[acyl-carrier protein] (n-C14:1) → 1-tetradec-7-enoyl-sn-glycerol 3-phosphate + acyl carrier protein  (cytoplasm)
   Genes: g.3589.peg.1702 and (g.3589.peg.909 or g.3589.peg.693)
   MetaNetX MNXR69066

36. 1-tetradec-7-enoyl-sn-glycerol 3-phosphate O-acyltransferase (n-C14:1), EC 2.3.1.51
   1-tetradec-7-enoyl-sn-glycerol 3-phosphate + cis-tetradec-7-enoyl-[acyl-carrier protein] (n-C14:1) → acyl carrier protein + 1,2-ditetradec-7-enoyl-sn-glycerol 3-phosphate  (cytoplasm)
   Genes: g.3589.peg.578 or g.3589.peg.1476
   MetaNetX MNXR68313

37. CDP-diacylglycerol synthetase (n-C14:1), EC 2.7.7.41
   CTP + H+ + 1,2-ditetradec-7-enoyl-sn-glycerol 3-phosphate → CDP-1,2-ditetradec-7-enoylglycerol + Diphosphate  (cytoplasm)
   Genes: g.3589.peg.1151
   MetaNetX MNXR68649

38. Phosphatidylglycerol synthase (n-C14:1), EC 2.7.8.5
   CDP-1,2-ditetradec-7-enoylglycerol + Glycerol 3-phosphate → CMP + H+ + Phosphatidylglycerophosphate (ditetradec-7-enoyl, n-C14:1)  (cytoplasm)
   Genes: g.3589.peg.1871
   MetaNetX MNXR69694

39. phosphatidylglycerol phosphate phosphatase (n-C14:1), EC 3.1.3.27
   H2O + Phosphatidylglycerophosphate (ditetradec-7-enoyl, n-C14:1) → Phosphatidylglycerol (ditetradec-7-enoyl, n-C14:1) + phosphate  (cytoplasm)
   Genes: g.3589.peg.987
   MetaNetX MNXR94244

40. glycerol-3-phosphate acyltransferase (C16:0), EC 2.3.1.15
   Glycerol 3-phosphate + Palmitoyl-ACP (n-C16:0ACP) → 1-hexadecanoyl-sn-glycerol 3-phosphate + acyl carrier protein  (cytoplasm)
   Genes: (g.3589.peg.693 or g.3589.peg.909) and g.3589.peg.1702
   MetaNetX MNXR69067

41. palmitoyl-1-acylglycerol-3-phosphate O-acyltransferase, EC 2.3.1.51
   1-hexadecanoyl-sn-glycerol 3-phosphate + Palmitoyl-CoA (n-C16:0CoA) → CoA + 1,2-dihexadecanoyl-sn-glycerol 3-phosphate  (cytoplasm)
   Genes: g.3589.peg.1476 or g.3589.peg.578
   MetaNetX MNXR94332

42. CDP-diacylglycerol synthetase (n-C16:0), EC 2.7.7.41
   CTP + H+ + 1,2-dihexadecanoyl-sn-glycerol 3-phosphate → CDP-1,2-dihexadecanoylglycerol + Diphosphate  (cytoplasm)
   Genes: g.3589.peg.1151
   MetaNetX MNXR82153

43. Phosphatidylglycerol synthase (n-C16:0), EC 2.7.8.5
   CDP-1,2-dihexadecanoylglycerol + Glycerol 3-phosphate → CMP + H+ + Phosphatidylglycerophosphate (dihexadecanoyl, n-C16:0)  (cytoplasm)
   Genes: g.3589.peg.1871
   MetaNetX MNXR69695

44. phosphatidylglycerol phosphate phosphatase (n-C16:0), EC 3.1.3.27
   H2O + Phosphatidylglycerophosphate (dihexadecanoyl, n-C16:0) → Phosphatidylglycerol (dihexadecanoyl, n-C16:0) + phosphate  (cytoplasm)
   Genes: g.3589.peg.987
   MetaNetX MNXR69683

45. 1-hexadecanoyl-sn-glycerol 3-phosphate O-acyltransferase (n-C16:0), EC 2.3.1.51
   1-hexadecanoyl-sn-glycerol 3-phosphate + Palmitoyl-ACP (n-C16:0ACP) → acyl carrier protein + 1,2-dihexadecanoyl-sn-glycerol 3-phosphate  (cytoplasm)
   Genes: g.3589.peg.1476 or g.3589.peg.578
   MetaNetX MNXR81583

46. glycerol-3-phosphate acyltransferase (C16:1), EC 2.3.1.15
   Glycerol 3-phosphate + cis-hexadec-9-enoyl-[acyl-carrier protein] (n-C16:1) → 1-hexadec-9-enoyl-sn-glycerol 3-phosphate + acyl carrier protein  (cytoplasm)
   Genes: g.3589.peg.1702 and (g.3589.peg.693 or g.3589.peg.909)
   MetaNetX MNXR82925

47. 1-hexadec-7-enoyl-sn-glycerol 3-phosphate O-acyltransferase (n-C16:1), EC 2.3.1.51
   1-hexadec-9-enoyl-sn-glycerol 3-phosphate + cis-hexadec-9-enoyl-[acyl-carrier protein] (n-C16:1) → acyl carrier protein + 1,2-dihexadec-9-enoyl-sn-glycerol 3-phosphate  (cytoplasm)
   Genes: g.3589.peg.578 or g.3589.peg.1476
   MetaNetX MNXR81585

48. CDP-diacylglycerol synthetase (n-C16:1), EC 2.7.7.41
   CTP + H+ + 1,2-dihexadec-9-enoyl-sn-glycerol 3-phosphate → CDP-1,2-dihexadec-9-enoylglycerol + Diphosphate  (cytoplasm)
   Genes: g.3589.peg.1151
   MetaNetX MNXR68652

49. Phosphatidylglycerol synthase (n-C16:1), EC 2.7.8.5
   CDP-1,2-dihexadec-9-enoylglycerol + Glycerol 3-phosphate → CMP + H+ + Phosphatidylglycerophosphate (dihexadec-9-enoyl, n-C16:1)  (cytoplasm)
   Genes: g.3589.peg.1871
   MetaNetX MNXR69697

50. phosphatidylglycerol phosphate phosphatase (n-C16:1), EC 3.1.3.27
   H2O + Phosphatidylglycerophosphate (dihexadec-9-enoyl, n-C16:1) → Phosphatidylglycerol (dihexadec-9-enoyl, n-C16:1) + phosphate  (cytoplasm)
   Genes: g.3589.peg.987
   MetaNetX MNXR69685

51. glycerol-3-phosphate acyltransferase (C18:0), EC 2.3.1.15
   Glycerol 3-phosphate + Octadecanoyl-ACP (n-C18:0ACP) → 1-octadecanoyl-sn-glycerol 3-phosphate + acyl carrier protein  (cytoplasm)
   Genes: g.3589.peg.1702 and (g.3589.peg.693 or g.3589.peg.909)
   MetaNetX MNXR82926

52. stearoyl-1-acylglycerol-3-phosphate O-acyltransferase, EC 2.3.1.51
   1-octadecanoyl-sn-glycerol 3-phosphate + Stearoyl-CoA (n-C18:0CoA) → CoA + 1,2-dioctadecanoyl-sn-glycerol 3-phosphate  (cytoplasm)
   Genes: g.3589.peg.578 or g.3589.peg.1476
   MetaNetX MNXR94334

53. CDP-diacylglycerol synthetase (n-C18:0), EC 2.7.7.41
   CTP + H+ + 1,2-dioctadecanoyl-sn-glycerol 3-phosphate → CDP-1,2-dioctadecanoylglycerol + Diphosphate  (cytoplasm)
   Genes: g.3589.peg.1151
   MetaNetX MNXR82154

54. Phosphatidylglycerol synthase (n-C18:0), EC 2.7.8.5
   CDP-1,2-dioctadecanoylglycerol + Glycerol 3-phosphate → CMP + H+ + Phosphatidylglycerophosphate (dioctadecanoyl, n-C18:0)  (cytoplasm)
   Genes: g.3589.peg.1871
   MetaNetX MNXR69698

55. phosphatidylglycerol phosphate phosphatase (n-C18:0), EC 3.1.3.27
   H2O + Phosphatidylglycerophosphate (dioctadecanoyl, n-C18:0) → Phosphatidylglycerol (dioctadecanoyl, n-C18:0) + phosphate  (cytoplasm)
   Genes: g.3589.peg.987
   MetaNetX MNXR69686

56. Phosphatidylserine syntase (n-C18:0), EC 2.7.8.8
   CDP-1,2-dioctadecanoylglycerol + L-serine → CMP + H+ + phosphatidylserine (dioctadecanoyl, n-C18:0)  (cytoplasm)
   MetaNetX MNXR69817

57. Phosphatidylserine decarboxylase (n-C18:0), EC 4.1.1.65
   H+ + phosphatidylserine (dioctadecanoyl, n-C18:0) → CO2 + phosphatidylethanolamine (dioctadecanoyl, n-C18:0)  (cytoplasm)
   MetaNetX MNXR69806

58. Phosphatidate phosphatase (n-C18:0), EC 3.1.3.4
   H2O + 1,2-dioctadecanoyl-sn-glycerol 3-phosphate → 1,2-Diacyl-sn-glycerol (dioctadecanoyl, n-C18:0) + phosphate  (cytoplasm)
   MetaNetX MNXR94236

59. diacylglycerol kinase (n-C18:0), EC 2.7.1.107
   1,2-Diacyl-sn-glycerol (dioctadecanoyl, n-C18:0) + ATP → ADP + H+ + 1,2-dioctadecanoyl-sn-glycerol 3-phosphate  (cytoplasm)
   Genes: g.3589.peg.2121
   MetaNetX MNXR94183

60. 1-octadecanoyl-sn-glycerol 3-phosphate O-acyltransferase (n-C18:0), EC 2.3.1.51
   1-octadecanoyl-sn-glycerol 3-phosphate + Octadecanoyl-ACP (n-C18:0ACP) → acyl carrier protein + 1,2-dioctadecanoyl-sn-glycerol 3-phosphate  (cytoplasm)
   Genes: g.3589.peg.578 or g.3589.peg.1476
   MetaNetX MNXR81586

61. glycerol-3-phosphate acyltransferase (C18:1), EC 2.3.1.15
   Glycerol 3-phosphate + cis-octadec-11-enoyl-[acyl-carrier protein] (n-C18:1) → 1-octadec-11-enoyl-sn-glycerol 3-phosphate + acyl carrier protein  (cytoplasm)
   Genes: (g.3589.peg.693 or g.3589.peg.909) and g.3589.peg.1702
   MetaNetX MNXR82928

62. 1-octadec-7-enoyl-sn-glycerol 3-phosphate O-acyltransferase (n-C18:1), EC 2.3.1.51
   1-octadec-11-enoyl-sn-glycerol 3-phosphate + cis-octadec-11-enoyl-[acyl-carrier protein] (n-C18:1) → acyl carrier protein + 1,2-dioctadec-11-enoyl-sn-glycerol 3-phosphate  (cytoplasm)
   Genes: g.3589.peg.1476 or g.3589.peg.578
   MetaNetX MNXR81588

63. CDP-diacylglycerol synthetase (n-C18:1), EC 2.7.7.41
   CTP + H+ + 1,2-dioctadec-11-enoyl-sn-glycerol 3-phosphate → CDP-1,2-dioctadec-11-enoylglycerol + Diphosphate  (cytoplasm)
   Genes: g.3589.peg.1151
   MetaNetX MNXR68654

64. Phosphatidylglycerol synthase (n-C18:1), EC 2.7.8.5
   CDP-1,2-dioctadec-11-enoylglycerol + Glycerol 3-phosphate → CMP + H+ + Phosphatidylglycerophosphate (dioctadec-11-enoyl, n-C18:1)  (cytoplasm)
   Genes: g.3589.peg.1871
   MetaNetX MNXR69699

65. phosphatidylglycerol phosphate phosphatase (n-C18:1), EC 3.1.3.27
   H2O + Phosphatidylglycerophosphate (dioctadec-11-enoyl, n-C18:1) → Phosphatidylglycerol (dioctadec-11-enoyl, n-C18:1) + phosphate  (cytoplasm)
   Genes: g.3589.peg.987
   MetaNetX MNXR69687

66. anteisopentadecanoyl-glycerol-3-phosphate O-acyltransferase, EC 2.3.1.15
   fa4coa,Anteiso-C15:0 CoA Anteisopentadecanoyl-CoA + Glycerol 3-phosphate + H+ → 1-anteisopentadecanoyl-sn-glycerol 3-phosphate (12-methyl-tetradecanoyl, anteiso-C15) + CoA  (cytoplasm)
   Genes: (g.3589.peg.693 or g.3589.peg.909) and g.3589.peg.1702
   MetaNetX MNXR28666

67. anteisopentadecanoyl-1-acylglycerol-3-phosphate O-acyltransferase, EC 2.3.1.51
   1-anteisopentadecanoyl-sn-glycerol 3-phosphate (12-methyl-tetradecanoyl, anteiso-C15) + fa4coa,Anteiso-C15:0 CoA Anteisopentadecanoyl-CoA → CoA + H+ + 1,2-dianteisopentadecanoyl-sn-glycerol 3-phosphate (12-methyl-tetradecanoyl, anteiso-C15)  (cytoplasm)
   Genes: g.3589.peg.1476 or g.3589.peg.578
   MetaNetX MNXR28675

68. anteisopentadecanoyl-phosphatidate cytidylyltransferase, EC 2.7.7.41
   CTP + H+ + 1,2-dianteisopentadecanoyl-sn-glycerol 3-phosphate (12-methyl-tetradecanoyl, anteiso-C15) → CDP-1,2-dianteisopentadecanoylglycerol (12-methyl-tetradecanoyl, anteiso-C15) + Diphosphate  (cytoplasm)
   Genes: g.3589.peg.1151
   MetaNetX MNXR80505

69. anteisopentadecanoyl-CDPdiacylglycerolsn-glycerol-3-phosphate 3-phosphatidyltransferase, EC 2.7.8.5
   CDP-1,2-dianteisopentadecanoylglycerol (12-methyl-tetradecanoyl, anteiso-C15) + Glycerol 3-phosphate → CMP + H+ + Phosphatidylglycerophosphate (12-methyl-tetradecanoyl, anteiso-C15)  (cytoplasm)
   Genes: g.3589.peg.1871
   MetaNetX MNXR28720

70. anteisopentadecanoyl-Phosphatidylglycerophosphate phosphohydrolase, EC 3.1.3.27
   H2O + Phosphatidylglycerophosphate (12-methyl-tetradecanoyl, anteiso-C15) → Phosphatidylglycerol (12-methyl-tetradecanoyl, anteiso-C15) + phosphate  (cytoplasm)
   Genes: g.3589.peg.987
   MetaNetX MNXR28726

71. anteisoheptadecanoyl-glycerol-3-phosphate O-acyltransferase, EC 2.3.1.15
   fa12coa,Anteiso-C17:0 CoA Anteisoheptadecanoyl-CoA + Glycerol 3-phosphate → 1-anteisoheptadecanoyl-sn-glycerol 3-phosphate (14-methyl-hexadecanoyl, anteiso-C17) + CoA  (cytoplasm)
   Genes: g.3589.peg.1702 and (g.3589.peg.693 or g.3589.peg.909)
   MetaNetX MNXR28663

72. anteisoheptadecanoyl-1-acylglycerol-3-phosphate O-acyltransferase, EC 2.3.1.51
   1-anteisoheptadecanoyl-sn-glycerol 3-phosphate (14-methyl-hexadecanoyl, anteiso-C17) + fa12coa,Anteiso-C17:0 CoA Anteisoheptadecanoyl-CoA → CoA + 1,2-dianteisoheptadecanoyl-sn-glycerol 3-phosphate (14-methyl-hexadecanoyl, anteiso-C17)  (cytoplasm)
   Genes: g.3589.peg.1476 or g.3589.peg.578
   MetaNetX MNXR28671

73. anteisoheptadecanoyl-phosphatidate cytidylyltransferase, EC 2.7.7.41
   CTP + H+ + 1,2-dianteisoheptadecanoyl-sn-glycerol 3-phosphate (14-methyl-hexadecanoyl, anteiso-C17) → CDP-1,2-dianteisoheptadecanoylglycerol (14-methyl-hexadecanoyl, anteiso-C17) + Diphosphate  (cytoplasm)
   Genes: g.3589.peg.1151
   MetaNetX MNXR80502

74. anteisoheptadecanoyl-CDPdiacylglycerolsn-glycerol-3-phosphate 3-phosphatidyltransferase, EC 2.7.8.5
   CDP-1,2-dianteisoheptadecanoylglycerol (14-methyl-hexadecanoyl, anteiso-C17) + Glycerol 3-phosphate → CMP + H+ + Phosphatidylglycerophosphate (14-methyl-hexadecanoyl, anteiso-C17)  (cytoplasm)
   Genes: g.3589.peg.1871
   MetaNetX MNXR28717

75. anteisoheptadecanoyl-Phosphatidylglycerophosphate phosphohydrolase, EC 3.1.3.27
   H2O + Phosphatidylglycerophosphate (14-methyl-hexadecanoyl, anteiso-C17) → Phosphatidylglycerol (14-methyl-hexadecanoyl, anteiso-C17) + phosphate  (cytoplasm)
   Genes: g.3589.peg.987
   MetaNetX MNXR28723

76. anteisoheptadecanoyl-CDPdiacylglycerol-serine O-phosphatidyltransferase, EC 2.7.8.8
   CDP-1,2-dianteisoheptadecanoylglycerol (14-methyl-hexadecanoyl, anteiso-C17) + L-serine → CMP + H+ + Phosphatidylserine (14-methyl-hexadecanoyl, anteiso-C17)  (cytoplasm)
   MetaNetX MNXR28684

77. anteisoheptadecanoyl-phosphatidylserine decarboxylase, EC 4.1.1.65
   H+ + Phosphatidylserine (14-methyl-hexadecanoyl, anteiso-C17) → CO2 + Phosphatidylethanolamine (14-methyl-hexadecanoyl, anteiso-C17)  (cytoplasm)
   MetaNetX MNXR28690

78. anteisoheptadecanoyl-phosphatidic acid phosphatase, EC 3.1.3.4
   H2O + 1,2-dianteisoheptadecanoyl-sn-glycerol 3-phosphate (14-methyl-hexadecanoyl, anteiso-C17) → 1,2-Dianteisoheptadecanoyl-sn-glycerol + phosphate  (cytoplasm)
   MetaNetX MNXR28696

79. anteisoheptadecanoyl-UDP-glucosyltransferase (monoglucosyl)
   1,2-Dianteisoheptadecanoyl-sn-glycerol + UDPglucose ⇌ H+ + Monoglucosyl-1,2 dianteisoheptadecanoylglycerol + UDP  (cytoplasm)
   MetaNetX MNXR80529

80. anteisoheptadecanoyl-UDP-glucosyltransferase (diglucosyl)
   Monoglucosyl-1,2 dianteisoheptadecanoylglycerol + UDPglucose ⇌ Diglucosyl-1,2 dianteisoheptadecanoylglycerol + H+ + UDP  (cytoplasm)
   MetaNetX MNXR80520

81. anteisoheptadecanoyl-Diacylglycerol kinase, EC 2.7.1.107
   1,2-Dianteisoheptadecanoyl-sn-glycerol + ATP → ADP + H+ + 1,2-dianteisoheptadecanoyl-sn-glycerol 3-phosphate (14-methyl-hexadecanoyl, anteiso-C17)  (cytoplasm)
   Genes: g.3589.peg.2121
   MetaNetX MNXR28711

82. isotetradecanoyl-glycerol-3-phosphate O-acyltransferase, EC 2.3.1.15
   Glycerol 3-phosphate + H+ + fa1coa,Iso-C14:0 CoA Isotetradecanoyl-CoA → 1-isotetradecanoyl-sn-glycerol 3-phosphate (12-methyl-tridecanoyl, iso-C14) + CoA  (cytoplasm)
   Genes: (g.3589.peg.909 or g.3589.peg.693) and g.3589.peg.1702
   MetaNetX MNXR28664

83. isotetradecanoyl-1-acylglycerol-3-phosphate O-acyltransferase, EC 2.3.1.51
   1-isotetradecanoyl-sn-glycerol 3-phosphate (12-methyl-tridecanoyl, iso-C14) + fa1coa,Iso-C14:0 CoA Isotetradecanoyl-CoA → CoA + H+ + 1,2-diisotetradecanoyl-sn-glycerol 3-phosphate (12-methyl-tridecanoyl, iso-C14)  (cytoplasm)
   Genes: g.3589.peg.1476 or g.3589.peg.578
   MetaNetX MNXR28673

84. isotetradecanoyl-phosphatidate cytidylyltransferase, EC 2.7.7.41
   CTP + H+ + 1,2-diisotetradecanoyl-sn-glycerol 3-phosphate (12-methyl-tridecanoyl, iso-C14) → CDP-1,2-diisotetradecanoylglycerol (12-methyl-tridecanoyl, iso-C14) + Diphosphate  (cytoplasm)
   Genes: g.3589.peg.1151
   MetaNetX MNXR80503

85. isotetradecanoyl-CDPdiacylglycerolsn-glycerol-3-phosphate 3-phosphatidyltransferase, EC 2.7.8.5
   CDP-1,2-diisotetradecanoylglycerol (12-methyl-tridecanoyl, iso-C14) + Glycerol 3-phosphate → CMP + H+ + Phosphatidylglycerophosphate (12-methyltridecanoyl, iso-C14)  (cytoplasm)
   Genes: g.3589.peg.1871
   MetaNetX MNXR28718

86. isotetradecanoyl-Phosphatidylglycerophosphate phosphohydrolase, EC 3.1.3.27
   H2O + Phosphatidylglycerophosphate (12-methyltridecanoyl, iso-C14) → Phosphatidylglycerol (12-methyltridecanoyl, iso-C14) + phosphate  (cytoplasm)
   Genes: g.3589.peg.987
   MetaNetX MNXR28724

87. isopentadecanoyl-glycerol-3-phosphate O-acyltransferase, EC 2.3.1.15
   Glycerol 3-phosphate + H+ + fa3coa,Iso-C15:0 CoA Isopentadecanoyl-CoA → 1-isopentadecanoyl-sn-glycerol 3-phosphate (13-methyl-tetradecanoyl, iso-C15) + CoA  (cytoplasm)
   Genes: (g.3589.peg.693 or g.3589.peg.909) and g.3589.peg.1702
   MetaNetX MNXR28665

88. isopentadecanoyl-1-acylglycerol-3-phosphate O-acyltransferase, EC 2.3.1.51
   1-isopentadecanoyl-sn-glycerol 3-phosphate (13-methyl-tetradecanoyl, iso-C15) + fa3coa,Iso-C15:0 CoA Isopentadecanoyl-CoA → CoA + H+ + 1,2-diisopentadecanoyl-sn-glycerol 3-phosphate (13-methyl-tetradecanoyl, iso-C15)  (cytoplasm)
   Genes: g.3589.peg.1476 or g.3589.peg.578
   MetaNetX MNXR28674

89. isopentadecanoyl-phosphatidate cytidylyltransferase, EC 2.7.7.41
   CTP + H+ + 1,2-diisopentadecanoyl-sn-glycerol 3-phosphate (13-methyl-tetradecanoyl, iso-C15) → CDP-1,2-diisopentadecanoylglycerol (13-methyl-tetradecanoyl, iso-C15) + Diphosphate  (cytoplasm)
   Genes: g.3589.peg.1151
   MetaNetX MNXR80504

90. isopentadecanoyl-CDPdiacylglycerolsn-glycerol-3-phosphate 3-phosphatidyltransferase, EC 2.7.8.5
   CDP-1,2-diisopentadecanoylglycerol (13-methyl-tetradecanoyl, iso-C15) + Glycerol 3-phosphate → CMP + H+ + Phosphatidylglycerophosphate (13-methyltetradecanoyl, iso-C15)  (cytoplasm)
   Genes: g.3589.peg.1871
   MetaNetX MNXR28719

91. isopentadecanoyl-Phosphatidylglycerophosphate phosphohydrolase, EC 3.1.3.27
   H2O + Phosphatidylglycerophosphate (13-methyltetradecanoyl, iso-C15) → Phosphatidylglycerol (13-methyltetradecanoyl, iso-C15) + phosphate  (cytoplasm)
   Genes: g.3589.peg.987
   MetaNetX MNXR28725

92. isohexadecanoyl-glycerol-3-phosphate O-acyltransferase, EC 2.3.1.15
   Glycerol 3-phosphate + H+ + fa6coa,Iso-C16:0 CoA Isohexadecanoyl-CoA → 1-isohexadecanoyl-sn-glycerol 3-phosphate (14-methyl-pentadecanoyl, iso-C16) + CoA  (cytoplasm)
   Genes: g.3589.peg.1702 and (g.3589.peg.693 or g.3589.peg.909)
   MetaNetX MNXR28667

93. isohexadecanoyl-1-acylglycerol-3-phosphate O-acyltransferase, EC 2.3.1.51
   1-isohexadecanoyl-sn-glycerol 3-phosphate (14-methyl-pentadecanoyl, iso-C16) + fa6coa,Iso-C16:0 CoA Isohexadecanoyl-CoA → CoA + H+ + 1,2-diisohexadecanoyl-sn-glycerol 3-phosphate (14-methyl-pentadecanoyl, iso-C16)  (cytoplasm)
   Genes: g.3589.peg.578 or g.3589.peg.1476
   MetaNetX MNXR28676

94. isohexadecanoyl-phosphatidate cytidylyltransferase, EC 2.7.7.41
   CTP + H+ + 1,2-diisohexadecanoyl-sn-glycerol 3-phosphate (14-methyl-pentadecanoyl, iso-C16) → CDP-1,2-diisohexadecanoylglycerol (14-methyl-pentadecanoyl, iso-C16) + Diphosphate  (cytoplasm)
   Genes: g.3589.peg.1151
   MetaNetX MNXR80506

95. isohexadecanoyl-CDPdiacylglycerolsn-glycerol-3-phosphate 3-phosphatidyltransferase, EC 2.7.8.5
   CDP-1,2-diisohexadecanoylglycerol (14-methyl-pentadecanoyl, iso-C16) + Glycerol 3-phosphate → CMP + H+ + Phosphatidylglycerophosphate (14-methylpentadecanoyl, iso-C16)  (cytoplasm)
   Genes: g.3589.peg.1871
   MetaNetX MNXR28721

96. isohexadecanoyl-Phosphatidylglycerophosphate phosphohydrolase, EC 3.1.3.27
   H2O + Phosphatidylglycerophosphate (14-methylpentadecanoyl, iso-C16) → Phosphatidylglycerol (14-methylpentadecanoyl, iso-C16) + phosphate  (cytoplasm)
   Genes: g.3589.peg.987
   MetaNetX MNXR28727

97. isoheptadecanoyl-glycerol-3-phosphate O-acyltransferase, EC 2.3.1.15
   Glycerol 3-phosphate + fa11coa, Iso-C17:0 CoA Isoheptadecanoyl-CoA → 1-isoheptadecanoyl-sn-glycerol 3-phosphate (15-methyl-hexadecanoyl, iso-C17) + CoA  (cytoplasm)
   Genes: (g.3589.peg.909 or g.3589.peg.693) and g.3589.peg.1702
   MetaNetX MNXR28662

98. isoheptadecanoyl-1-acylglycerol-3-phosphate O-acyltransferase, EC 2.3.1.51
   1-isoheptadecanoyl-sn-glycerol 3-phosphate (15-methyl-hexadecanoyl, iso-C17) + fa11coa, Iso-C17:0 CoA Isoheptadecanoyl-CoA → CoA + 1,2-diisoheptadecanoyl-sn-glycerol 3-phosphate (15-methyl-hexadecanoyl, iso-C17)  (cytoplasm)
   Genes: g.3589.peg.578 or g.3589.peg.1476
   MetaNetX MNXR28672

99. isoheptadecanoyl-phosphatidate cytidylyltransferase, EC 2.7.7.41
   CTP + H+ + 1,2-diisoheptadecanoyl-sn-glycerol 3-phosphate (15-methyl-hexadecanoyl, iso-C17) → CDP-1,2-diisoheptadecanoylglycerol (15-methyl-hexadecanoyl, iso-C17) + Diphosphate  (cytoplasm)
   Genes: g.3589.peg.1151
   MetaNetX MNXR80501

100. isoheptadecanoyl-CDPdiacylglycerolsn-glycerol-3-phosphate 3-phosphatidyltransferase, EC 2.7.8.5
   CDP-1,2-diisoheptadecanoylglycerol (15-methyl-hexadecanoyl, iso-C17) + Glycerol 3-phosphate → CMP + H+ + Phosphatidylglycerophosphate (15-methyl-hexadecanoyl, iso-C17)  (cytoplasm)
   Genes: g.3589.peg.1871
   MetaNetX MNXR28716

101. isoheptadecanoyl-Phosphatidylglycerophosphate phosphohydrolase, EC 3.1.3.27
   H2O + Phosphatidylglycerophosphate (15-methyl-hexadecanoyl, iso-C17) → Phosphatidylglycerol (15-methyl-hexadecanoyl, iso-C17) + phosphate  (cytoplasm)
   Genes: g.3589.peg.987
   MetaNetX MNXR28722

102. isoheptadecanoyl-CDPdiacylglycerol-serine O-phosphatidyltransferase, EC 2.7.8.8
   CDP-1,2-diisoheptadecanoylglycerol (15-methyl-hexadecanoyl, iso-C17) + L-serine → CMP + H+ + Phosphatidylserine (15-methyl-hexadecanoyl, iso-C17)  (cytoplasm)
   MetaNetX MNXR28683

103. isoheptadecanoyl-phosphatidylserine decarboxylase, EC 4.1.1.65
   H+ + Phosphatidylserine (15-methyl-hexadecanoyl, iso-C17) → CO2 + Phosphatidylethanolamine (15-methyl-hexadecanoyl, iso-C17)  (cytoplasm)
   MetaNetX MNXR28689

104. isoheptadecanoyl-phosphatidic acid phosphatase, EC 3.1.3.4
   H2O + 1,2-diisoheptadecanoyl-sn-glycerol 3-phosphate (15-methyl-hexadecanoyl, iso-C17) → 1,2-Diisoheptadecanoyl-sn-glycerol + phosphate  (cytoplasm)
   MetaNetX MNXR28695

105. isoheptadecanoyl-Diacylglycerol kinase, EC 2.7.1.107
   1,2-Diisoheptadecanoyl-sn-glycerol + ATP → ADP + H+ + 1,2-diisoheptadecanoyl-sn-glycerol 3-phosphate (15-methyl-hexadecanoyl, iso-C17)  (cytoplasm)
   Genes: g.3589.peg.2121
   MetaNetX MNXR28710

106. glycerol-3-phosphate cytidylyltransferase, EC 2.7.7.39
   CTP + Glycerol 3-phosphate + H+ → CDPglycerol + Diphosphate  (cytoplasm)
   MetaNetX MNXR99874

107. Glycerol-3-Phosphate Dehydrogenase (NAD), EC 1.1.1.94
   Glycerol 3-phosphate + NAD+ ⇌ Dihydroxyacetone phosphate + H+ + NADH  (cytoplasm)
   Genes: g.3589.peg.385 or g.3589.peg.1937 or g.3589.peg.279 or g.3589.peg.1937 or g.3589.peg.279 or g.3589.peg.385
   MetaNetX MNXR2438

108. glycerol-3-phosphate dehydrogenase (NADP), EC 1.1.1.94
   Glycerol 3-phosphate + NADP+ → Dihydroxyacetone phosphate + H+ + NADPH  (cytoplasm)
   Genes: g.3589.peg.279 or g.3589.peg.1937 or g.3589.peg.385 or g.3589.peg.385 or g.3589.peg.279 or g.3589.peg.1937
   Rhea 11099; KEGG R00844; MetaNetX MNXR99877

109. glycerol 3 phosphate dehydrogenase FAD, EC 1.1.5.3
   FAD + Glycerol 3-phosphate → Dihydroxyacetone phosphate + FADH2  (cytoplasm)
   Genes: g.3589.peg.1001 or g.3589.peg.1261 or g.3589.peg.213 or g.3589.peg.624 or g.3589.peg.770
   MetaNetX MNXR82937

110. 6-carboxyhexanoate-CoA ligase, EC 6.2.1.14
   ATP + CoA + Pimelate → AMP + Pimeloyl-CoA + Diphosphate  (cytoplasm)
   MetaNetX MNXR1141

111. diacylglycerol kinase (n-C12:0), EC 2.7.1.107
   1,2-Diacyl-sn-glycerol (didodecanoyl, n-C12:0) + ATP → ADP + H+ + 1,2-didodecanoyl-sn-glycerol 3-phosphate  (cytoplasm)
   Genes: g.3589.peg.2121
   MetaNetX MNXR94179

112. diacylglycerol kinase (n-C14:0), EC 2.7.1.107
   1,2-Diacyl-sn-glycerol (ditetradecanoyl, n-C14:0) + ATP → ADP + H+ + 1,2-ditetradecanoyl-sn-glycerol 3-phosphate  (cytoplasm)
   Genes: g.3589.peg.2121
   MetaNetX MNXR94180

113. diacylglycerol kinase (n-C14:1), EC 2.7.1.107
   1,2-Diacyl-sn-glycerol (ditetradec-7-enoyl, n-C14:1) + ATP → ADP + H+ + 1,2-ditetradec-7-enoyl-sn-glycerol 3-phosphate  (cytoplasm)
   Genes: g.3589.peg.2121
   MetaNetX MNXR94181

114. diacylglycerol kinase (n-C16:0), EC 2.7.1.107
   1,2-Diacyl-sn-glycerol (dihexadecanoyl, n-C16:0) + ATP → ADP + H+ + 1,2-dihexadecanoyl-sn-glycerol 3-phosphate  (cytoplasm)
   Genes: g.3589.peg.2121
   MetaNetX MNXR82117

115. diacylglycerol kinase (n-C16:1), EC 2.7.1.107
   1,2-Diacyl-sn-glycerol (dihexadec-9-enoyl, n-C16:1) + ATP → ADP + H+ + 1,2-dihexadec-9-enoyl-sn-glycerol 3-phosphate  (cytoplasm)
   Genes: g.3589.peg.2121
   MetaNetX MNXR94182

116. diacylglycerol kinase (n-C18:1), EC 2.7.1.107
   1,2-Diacyl-sn-glycerol (dioctadec-11-enoyl, n-C18:1) + ATP → ADP + H+ + 1,2-dioctadec-11-enoyl-sn-glycerol 3-phosphate  (cytoplasm)
   Genes: g.3589.peg.2121
   MetaNetX MNXR94184

117. anteisopentadecanoyl-Diacylglycerol kinase, EC 2.7.1.107
   1,2-Dianteisopentadecanoyl-sn-glycerol + ATP → ADP + H+ + 1,2-dianteisopentadecanoyl-sn-glycerol 3-phosphate (12-methyl-tetradecanoyl, anteiso-C15)  (cytoplasm)
   Genes: g.3589.peg.2121
   MetaNetX MNXR28714

118. isohexadecanoyl-Diacylglycerol kinase, EC 2.7.1.107
   1,2-Diisohexadecanoyl-sn-glycerol + ATP → ADP + H+ + 1,2-diisohexadecanoyl-sn-glycerol 3-phosphate (14-methyl-pentadecanoyl, iso-C16)  (cytoplasm)
   Genes: g.3589.peg.2121
   MetaNetX MNXR28715

119. isopentadecanoyl-Diacylglycerol kinase, EC 2.7.1.107
   1,2-Diisopentadecanoyl-sn-glycerol + ATP → ADP + H+ + 1,2-diisopentadecanoyl-sn-glycerol 3-phosphate (13-methyl-tetradecanoyl, iso-C15)  (cytoplasm)
   Genes: g.3589.peg.2121
   MetaNetX MNXR28713

120. isotetradecanoyl-Diacylglycerol kinase, EC 2.7.1.107
   1,2-Diisotetradecanoyl-sn-glycerol + ATP → ADP + H+ + 1,2-diisotetradecanoyl-sn-glycerol 3-phosphate (12-methyl-tridecanoyl, iso-C14)  (cytoplasm)
   Genes: g.3589.peg.2121
   MetaNetX MNXR28712

121. Phosphoethanolamine Cytidyltransferase, EC 2.7.7.14
   CTP + O-phosphonatoethanaminium(1-) + H+ → CDP-ethanolamine(1-) + Diphosphate  (cytoplasm)
   Genes: g.3589.peg.2139
   Rhea 24595; KEGG R02038; MetaNetX MNXR102498

Genes: g.3589.peg.671, g.3589.peg.578, g.3589.peg.1476, g.3589.peg.321, g.3589.peg.2121, g.3589.peg.1151, g.3589.peg.693, g.3589.peg.909, g.3589.peg.1702, g.3589.peg.385, g.3589.peg.1937, g.3589.peg.279, g.3589.peg.1001, g.3589.peg.1261, g.3589.peg.213, g.3589.peg.624, g.3589.peg.770, g.3589.peg.2106, g.3589.peg.1607, g.3589.peg.1916, g.3589.peg.1748, g.3589.peg.226, g.3589.peg.2139, g.3589.peg.987, g.3589.peg.1871

Subsystem: Glycerophospholipid metabolism